Riboflavin metabolism - Leguminivora glycinivorella (soybean pod borer)
KEGG pathway lgly00740
Organism: Leguminivora glycinivorella (soybean pod borer) (Eukaryotes > Animals > Insects > Lepidoptera)
Genes are placed on KEGG's reference pathway by orthology. The organism may not use every step.
Class: Metabolism > Metabolism of cofactors and vitamins

## Reactions
  Riboflavin => FMN. ATP + Riboflavin <=> ADP + FMN (R00549, EC 2.7.1.26). Catalysed by riboflavin kinase: Rfk (125225562).
  FMN => FAD. ATP + FMN <=> Diphosphate + FAD (R00161, EC 2.7.7.2). Catalysed by FAD synthetase: 125226624.
  FMN => Riboflavin. FMN + H2O <=> Riboflavin + Orthophosphate (R00548, EC 3.1.3.2). Catalysed by low molecular weight phosphotyrosine protein phosphatase: 125238302; lysosomal acid phosphatase: 125241586, 125241835.
  Riboflavin => Reduced riboflavin. Reduced riboflavin + NADP+ <=> Riboflavin + NADPH + H+ (R05707, EC 1.5.1.30). Catalysed by biliverdin reductase / flavin reductase: 125232571.
  FAD => FADH2. FAD + NADPH + H+ <=> FADH2 + NADP+ (R09520, EC 1.5.1.30). Catalysed by biliverdin reductase / flavin reductase: 125232571.
